Organism: Saitozyma podzolica. Proteins placed by automatic annotation (unreviewed entries).

Member. Genes: TEF3 (EHS25_002361, A0A427YDL0)
  ATP + H2O = ADP + phosphate + H(+) [RHEA:13065]
Other members. Genes: MEF1 (EHS25_005139, A0A427XYV2)

Pathway: polypeptide chain elongation (protein biosynthesis) in Saitozyma podzolica.
